A KEGG organism pathway
Organism: Falsihalocynthiibacter arcticus (Prokaryotes > Bacteria > Alphaproteobacteria > Falsihalocynthiibacter)
Derived from the reference map by orthology, which does not show that the pathway is active here.
Only part of this genome's gene assignments is listed here.

Interactions and regulation (reference wiring, genes placed by orthology)
Key: -> activation, -| inhibition, => induced expression, =| repressed expression, --- binding, -+- dissociation, ..> indirect effect, -/- lost interaction, ... state change.
RC74_01805 [prtC]/RC74_06405 [prtC] -| LL-37
RC74_17240 [lpxA] -> KDO2-lipid A

Genes
RC74_17240: acyl-[acyl-carrier-protein]--UDP-N-acetylglucosamine O-acyltransferase [K00677; EC 2.3.1.129]
RC74_01805: hypothetical protein [K01406; EC 3.4.24.40]
RC74_06405: hypothetical protein [K01406; EC 3.4.24.40]
RC74_15120: N-acetylmuramoyl-L-alanine amidase [K01448; EC 3.5.1.28]
RC74_19290: efflux transporter periplasmic adaptor subunit [K03585]
RC74_12595: hypothetical protein [K14205; EC 2.3.2.3]
RC74_18290: hypothetical protein [K14205; EC 2.3.2.3]

The pathway described above: Cationic antimicrobial peptide (CAMP) resistance - Falsihalocynthiibacter arcticus
KEGG pathway hat01503
Class: Human Diseases > Drug resistance: antimicrobial
